Signaling pathways regulating pluripotency of stem cells - Cebus imitator (Panamanian white-faced capuchin)
KEGG pathway cimi04550
Organism: Cebus imitator (Panamanian white-faced capuchin) (Eukaryotes > Animals > Mammals > Primates)
Genes are placed on KEGG's reference pathway by orthology. The organism may not use every step.
Class: Cellular Processes > Cellular community - eukaryotes

Pluripotent stem cells (PSCs) are basic cells with an indefinite self-renewal capacity and the potential to generate all the cell types of the three germinal layers. The types of PSCs known to date include embryonic stem (ES) and induced pluripotent stem (iPS) cells. ES cells are derived from the inner cell mass (ICM) of blastocyst-stage embryos. iPS cells are generated by reprogramming somatic cells back to pluripotent state with defined reprogramming factors, Oct4, Sox2, Klf4 and c-Myc (also known as Yamanaka factors). PSCs including ES cells and iPS cells are categorized into two groups by their morphology, gene expression profile and external signal dependence. Conventional mouse-type ES/iPS cells are called 'naive state' cells. They are mainly maintained under the control of LIF and BMP signaling. On the other hand, human-type ES/iPS cells, which are in need of Activin and FGF signaling, are termed 'primed state'. However, these signaling pathways converge towards the activation of a core transcriptional network that is similar in both groups and involves OCt4, Nanog and Sox2. The three transcription factors and their downstream target genes coordinately promote self-renewal and pluripotency.

Interactions and regulation (reference wiring, genes placed by orthology)
Key: -> activation, -| inhibition, => induced expression, =| repressed expression, --- binding, -+- dissociation, ..> indirect effect, -/- lost interaction, ... state change.
LIF -> LIFR/IL6ST
LIFR/IL6ST -> JAK1/JAK2/JAK3; GRB2; PIK3CD group (PIK3CD, PIK3CA, PIK3CB, PIK3R2, PIK3R1, PIK3R3)
PIK3CD group -> AKT2/AKT1/AKT3 (indirect effect)
GRB2 -> MAP2K2/108282680 [MAP2K1] (indirect effect)
MAP2K2/108282680 [MAP2K1] -> MAPK1/MAPK3 (phosphorylation)
MAPK1/MAPK3 -| TBX3
TBX3 => 108281760 [NANOG]
108281760 [NANOG] => POU5F1/108295656 [POU5F]
POU5F1/108295656 [POU5F] => SOX2
SOX2 => 108281760 [NANOG]
JAK1/JAK2/JAK3 -> STAT3
STAT3 => KLF4; MYC
KLF4 => SOX2
INHBA group (INHBA, INHBB, INHBC, INHBE) -> ACVR1B group (ACVR1B, ACVR1C, ACVR2A, ACVR2B)
ACVR1B group -> SMAD2/SMAD3
NODAL -> ACVR1B group
BMP4 -> BMPR1A group (BMPR1A, BMPR1B, ACVR1, BMPR2)
BMPR1A group -> SMAD1/SMAD5/SMAD9
BMPR1A group -| MAPK1/MAPK3; MAPK11 group (MAPK11, MAPK12, MAPK13, MAPK14) (indirect effect)
SMAD1/SMAD5/SMAD9 => DUSP9; ID1 group (ID1, ID2, ID3, ID4)
SMAD1/SMAD5/SMAD9 --- SMAD4
DUSP9 -| MAPK1/MAPK3
WNT1 group (WNT1, WNT2B, WNT2, WNT3, WNT3A, WNT4, WNT5A, WNT5B, WNT6, WNT7A, WNT7B, WNT8A, WNT8B, WNT9B, WNT9A, WNT10A, WNT10B, WNT11, WNT16) -> FZD2 group (FZD2, FZD3, FZD4, FZD8, FZD5, FZD6, FZD7, FZD1, FZD10, FZD9)
FZD2 group -> DVL2 group (DVL2, DVL3, DVL1, 108289056 [DVL])
DVL2 group -| GSK3B
GSK3B -| CTNNB1 (phosphorylation)
CTNNB1 -| TCF3
TCF3 =| ESRRB
the complex of APC2/APC + AXIN1/AXIN2 + CTNNB1 -> TCF7
SMAD2/SMAD3 --- SMAD4
FGF2 -> FGFR1 group (FGFR1, FGFR2, FGFR3, FGFR4)
FGFR1 group -> HRAS group (HRAS, KRAS, NRAS, 108289201 [NRAS]); PIK3CD group
HRAS group -> RAF1
RAF1 -> MAP2K2/108282680 [MAP2K1] (phosphorylation)
IGF1 -> IGF1R
IGF1R -> PIK3CD group
WNT1 group -> FZD2 group
GSK3B -| MYC (phosphorylation)

Genes
WNT2B (108301213): protein Wnt-2b [K00182]
WNT2 (108308992): protein Wnt-2 [K00182]
WNT3 (108296722): proto-oncogene Wnt-3 [K00312]
WNT3A (108306898): protein Wnt-3a [K00312]
WNT4 (108296623): protein Wnt-4 [K00408]
WNT5A (108314559): protein Wnt-5a isoform X1 [K00444]
WNT5B (108315842): protein Wnt-5b [K00444]
WNT6 (108309074): protein Wnt-6 [K00445]
WNT7A (108286911): protein Wnt-7a isoform X1 [K00572]
WNT7B (108304973): protein Wnt-7b isoform X2 [K00572]
WNT8A (108284297): protein Wnt-8a [K00714]
WNT8B (108306366): protein Wnt-8b [K00714]
PIK3CD (108286022): phosphatidylinositol 4,5-bisphosphate 3-kinase catalytic subunit delta isoform isoform X1 [K00922; EC 2.7.1.153]
PIK3CA (108287732): phosphatidylinositol 4,5-bisphosphate 3-kinase catalytic subunit alpha isoform [K00922; EC 2.7.1.153]
PIK3CB (108300786): phosphatidylinositol 4,5-bisphosphate 3-kinase catalytic subunit beta isoform isoform X1 [K00922; EC 2.7.1.153]
WNT9B (108296730): protein Wnt-9b [K01064]
WNT9A (108306896): protein Wnt-9a [K01064]
WNT10A (108309075): protein Wnt-10a [K01357]
WNT10B (108316035): protein Wnt-10b [K01357]
WNT11 (108307609): protein Wnt-11 [K01384]
WNT16 (108292788): protein Wnt-16 [K01558]
APC2 (108293133): adenomatous polyposis coli protein 2 [K02085]
APC (108303383): adenomatous polyposis coli protein isoform X1 [K02085]
CTNNB1 (108312809): catenin beta-1 isoform X1 [K02105]
AXIN1 (108290841): axin-1 isoform X1 [K02157]
FZD2 (108318308): frizzled-2 [K02235]
FZD3 (108312490): frizzled-3 isoform X1 [K02329]
108289056: LOW QUALITY PROTEIN: segment polarity protein dishevelled homolog DVL-3-like [K02353]
DVL2 (108306601): segment polarity protein dishevelled homolog DVL-2 isoform X1 [K02353]
DVL3 (108311070): segment polarity protein dishevelled homolog DVL-3 isoform X2 [K02353]
DVL1 (108313930): segment polarity protein dishevelled homolog DVL-1 isoform X1 [K02353]
FZD4 (108290723): frizzled-4 isoform X1 [K02354]
FZD8 (108309175): frizzled-8 [K02375]
FZD5 (108316712): frizzled-5 [K02375]
FZD6 (108304662): frizzled-6 [K02376]
FZD7 (108295974): frizzled-7 [K02432]
FZD1 (108309892): frizzled-1 [K02432]
TCF7 (108307147): LOW QUALITY PROTEIN: transcription factor 7 [K02620]
PIK3R2 (108284538): phosphatidylinositol 3-kinase regulatory subunit beta [K02649]
PIK3R1 (108295514): phosphatidylinositol 3-kinase regulatory subunit alpha isoform X1 [K02649]
PIK3R3 (108312772): phosphatidylinositol 3-kinase regulatory subunit gamma isoform X1 [K02649]
HRAS (108288791): GTPase HRas isoform X1 [K02833]
FZD10 (108286590): frizzled-10 [K02842]
FZD9 (108307909): frizzled-9 [K02842]
GSK3B (108292532): glycogen synthase kinase-3 beta isoform X1 [K03083; EC 2.7.11.26]
WNT1 (108316031): proto-oncogene Wnt-1 [K03209]
FGFR1 (108309970): fibroblast growth factor receptor 1 isoform X2 [K04362; EC 2.7.10.1]
GRB2 (108309416): growth factor receptor-bound protein 2 [K04364]
RAF1 (108284634): RAF proto-oncogene serine/threonine-protein kinase isoform X1 [K04366; EC 2.7.11.1]
108282680: dual specificity mitogen-activated protein kinase kinase 1-like [K04368; EC 2.7.12.2]
MAP2K2 (108288453): dual specificity mitogen-activated protein kinase kinase 2 [K04369; EC 2.7.12.2]
MAPK1 (108296197): mitogen-activated protein kinase 1 [K04371; EC 2.7.11.24]
MAPK3 (108296669): mitogen-activated protein kinase 3 [K04371; EC 2.7.11.24]
MYC (108283896): myc proto-oncogene protein [K04377]
AXIN2 (108281649): axin-2 isoform X1 [K04385]
MAPK11 (108286818): mitogen-activated protein kinase 11 isoform X1 [K04441; EC 2.7.11.24]
MAPK12 (108286819): mitogen-activated protein kinase 12 isoform X1 [K04441; EC 2.7.11.24]
MAPK13 (108300002): mitogen-activated protein kinase 13 [K04441; EC 2.7.11.24]
MAPK14 (108300003): mitogen-activated protein kinase 14 isoform X1 [K04441; EC 2.7.11.24]
JAK2 (108281443): tyrosine-protein kinase JAK2 isoform X1 [K04447; EC 2.7.10.2]
AKT2 (108285792): RAC-beta serine/threonine-protein kinase isoform X1 [K04456; EC 2.7.11.1]
AKT1 (108287186): RAC-alpha serine/threonine-protein kinase [K04456; EC 2.7.11.1]
AKT3 (108306856): RAC-gamma serine/threonine-protein kinase isoform X1 [K04456; EC 2.7.11.1]
SMAD2 (108305119): mothers against decapentaplegic homolog 2 [K04500]
SMAD4 (108305081): mothers against decapentaplegic homolog 4 [K04501]
BMP4 (108289624): bone morphogenetic protein 4 isoform X1 [K04662]
NODAL (108318102): nodal homolog [K04666]
INHBA (108292874): inhibin beta A chain [K04667]
108302736: left-right determination factor 2-like isoform X1 [K04668]
108302739: left-right determination factor 2 [K04668]
ACVR2A (108300366): activin receptor type-2A isoform X1 [K04670; EC 2.7.11.30]
BMPR2 (108310049): bone morphogenetic protein receptor type-2 [K04671; EC 2.7.11.30]
BMPR1A (108294932): bone morphogenetic protein receptor type-1A [K04673; EC 2.7.11.30]
ACVR1 (108317073): activin receptor type-1 isoform X1 [K04675; EC 2.7.11.30]
SMAD1 (108308725): mothers against decapentaplegic homolog 1 [K04676]
ID1 (108293517): DNA-binding protein inhibitor ID1 [K04680]
STAT3 (108289826): signal transducer and activator of transcription 3 isoform X1 [K04692]
LIFR (108287464): leukemia inhibitory factor receptor [K05058]
IL6ST (108317975): interleukin-6 receptor subunit beta isoform X1 [K05060]
IGF1R (108294997): insulin-like growth factor 1 receptor [K05087; EC 2.7.10.1]
FGFR2 (108289213): fibroblast growth factor receptor 2 [K05093; EC 2.7.10.1]
FGFR3 (108311571): fibroblast growth factor receptor 3 isoform X1 [K05094; EC 2.7.10.1]
FGFR4 (108292150): fibroblast growth factor receptor 4 [K05095; EC 2.7.10.1]
LIF (108283332): leukemia inhibitory factor [K05419]
IGF1 (108294842): insulin-like growth factor I isoform X2 [K05459]
KRAS (108300272): GTPase KRas isoform X2 [K07827]
108289201: GTPase NRas-like [K07828]
NRAS (108301162): GTPase NRas isoform X2 [K07828]
ONECUT1 (108286636): one cut domain, family member 1 (hepatocyte nuclear factor 6) [K08026]
PAX6 (108316963): paired box protein 6 [K08031]
ESRRB (108304418): estrogen-related receptor beta [K08553]
TCF3 (108293140): transcription factor E2-alpha isoform X2 [K09063]
HAND1 (108312571): heart-and neural crest derivatives-expressed protein 1 [K09071]
NEUROG1 (108307017): neurogenin 1 [K09081]
REST (108292389): RE1-silencing transcription factor isoform X1 [K09222]
HOXB1 (108281566): homeobox protein HoxA/B/D1 [K09301]
HOXD1 (108297758): homeobox protein HoxA/B/D1 [K09301]
HOXA1 (108303258): homeobox protein HoxA/B/D1 [K09301]
OTX1 (108299725): homeobox protein OTX1 [K09326]
HESX1 (108303558): homeobox protein expressed in ES cells 1 [K09354]
108295656: POU domain transcription factor, class 5 [K09367]
POU5F1 (108297402): POU domain transcription factor, class 5 [K09367]
ISL1 (108307753): insulin gene enhancer protein ISL-1 [K09370]
ZFHX3 (108311783): zinc finger homeobox protein 3 [K09378]
108281760: homeobox protein Nanog [K10164]
TBX3 (108305019): T-box protein 3 [K10177]
RIF1 (108300439): telomere-associated protein RIF1 [K11138]
JAK1 (108313230): tyrosine-protein kinase JAK1 [K11217; EC 2.7.10.2]
JAK3 (108284528): tyrosine-protein kinase JAK3 isoform X1 [K11218; EC 2.7.10.2]
KAT6A (108316180): histone acetyltransferase KAT6A isoform X1 [K11305; EC 2.3.1.48]
SETDB1 (108316459): histone-lysine N-methyltransferase SETDB1 isoform X1 [K11421; EC 2.1.1.366]
BMI1 (108291478): polycomb complex protein BMI-1 [K11459]
PCGF2 (108281589): polycomb group RING finger protein 2 isoform X2 [K11460]
PCGF6 (108306245): polycomb group RING finger protein 6 [K11470]
JARID2 (108298694): protein Jumonji isoform X1 [K11478]
PCGF1 (108289317): polycomb group RING finger protein 1 isoform X1 [K11487]
PCGF3 (108311541): polycomb group RING finger protein 3 isoform X2 [K11488]
PCGF5 (108282324): polycomb group RING finger protein 5 isoform X1 [K11489]
ACVR1B (108316105): activin receptor type-1B [K13567; EC 2.7.11.30]
ACVR1C (108316828): activin receptor type-1C [K13568; EC 2.7.11.30]
BMPR1B (108313841): bone morphogenetic protein receptor type-1B isoform X2 [K13578; EC 2.7.11.30]
ACVR2B (108289100): activin receptor type-2B [K13596; EC 2.7.11.30]
SMARCAD1 (108313831): SWI/SNF-related matrix-associated actin-dependent regulator of chromatin subfamily A containing DEAD/H box 1 isoform X1 [K14439; EC 5.6.2.-]
MEIS1 (108299691): homeobox protein Meis1 isoform X1 [K15613]
SMAD5 (108284288): mothers against decapentaplegic homolog 5 [K16790]
SMAD9 (108310823): mothers against decapentaplegic homolog 9 [K16791]
SOX2 (108311131): transcription factor SOX2 (SOX group B) [K16796]
ID2 (108301757): DNA-binding protein inhibitor ID-2 isoform X2 [K17693]
ID3 (108308639): DNA-binding protein inhibitor ID3 [K17694]
ID4 (108314947): DNA-binding protein inhibitor ID4 [K17695]
KLF4 (108282573): krueppel-like factor 4 [K17846]
MYF5 (108314570): myogenic factor 5 [K18484]
ZIC3 (108294333): zinc finger protein ZIC 3 [K18487]
DLX5 (108301859): homeobox protein DLX5 [K18489]
ESX1 (108296009): homeobox protein ESX1 [K18491]
LHX5 (108314475): LIM homeobox protein 5 [K18493]
FGF2 (108304180): fibroblast growth factor 2 [K18497]
DUSP9 (108294749): dual specificity protein phosphatase 9 [K18498; EC 3.1.3.16, 3.1.3.48]
SKIL (108284992): Ski-like protein [K18499]
INHBB (108283737): inhibin beta B chain [K22687]
INHBC (108309723): inhibin beta C chain [K22688]
INHBE (108309724): inhibin beta E chain isoform X2 [K22689]
SMAD3 (108282687): mothers against decapentaplegic homolog 3 [K23605]
